UDP-N-acetyl-alpha-D-glucosamine biosynthesis in Photorhabdus cinerea

Class: Nucleotide-sugar biosynthesis. Proteins placed by automatic annotation (unreviewed entries).

Sub-pathway: UDP-N-acetyl-alpha-D-glucosamine from N-acetyl-alpha-D-glucosamine 1-phosphate
Step 1 of 1: UDP-N-acetylglucosamine diphosphorylase (EC 2.7.7.23); glucosamine-1-phosphate N-acetyltransferase (EC 2.3.1.157). Genes: glmU (C5469_07090, A0A7X5THJ2)
  N-acetyl-alpha-D-glucosamine 1-phosphate + UTP + H(+) = UDP-N-acetyl-alpha-D-glucosamine + diphosphate [RHEA:13509]
  alpha-D-glucosamine 1-phosphate + acetyl-CoA = N-acetyl-alpha-D-glucosamine 1-phosphate + CoA + H(+) [RHEA:13725]
